One subsystem of EMBL GEMs Roseovarius nubinhibens ISM, a genome-scale metabolic model of Roseovarius nubinhibens ISM: 22 reactions and 24 genes.
The model file names no subsystems; reactions are grouped by the subsystem or pathway that their identifiers have in BiGG, VMH, KEGG or MetaCyc, so a group may be only a fragment of its pathway.

1. Adenylosuccinate synthase, EC 6.3.4.4
   L-Aspartate + GTP + IMP -> N6-(1,2-Dicarboxyethyl)-AMP + GDP + 2 H+ + Phosphate  (cytosol)
   Genes: WP_009812071.1

2. Adenylsuccinate lyase, EC 4.3.2.2
   N6-(1,2-Dicarboxyethyl)-AMP <-> AMP + Fumarate  (cytosol)
   Genes: WP_009814280.1 or WP_040617899.1

3. Adenylosuccinate lyase, EC 4.3.2.2
   (S)-2-[5-Amino-1-(5-phospho-D-ribosyl)imidazole-4-carboxamido]succinate <-> 5-Amino-1-(5-Phospho-D-ribosyl)imidazole-4-carboxamide + Fumarate  (cytosol)
   Genes: WP_009814280.1 or WP_040617899.1

4. Phosphoribosylaminoimidazolecarboxamide formyltransferase, EC 2.1.2.3
   10-Formyltetrahydrofolate + 5-Amino-1-(5-Phospho-D-ribosyl)imidazole-4-carboxamide <-> 5-Formamido-1-(5-phospho-D-ribosyl)imidazole-4-carboxamide + 5,6,7,8-Tetrahydrofolate  (cytosol)
   Genes: WP_009813313.1

5. IMP cyclohydrolase, EC 3.5.4.10
   H2O + IMP <-> 5-Formamido-1-(5-phospho-D-ribosyl)imidazole-4-carboxamide  (cytosol)
   Genes: WP_009813313.1

6. Phosphoribosylglycinamide formyltransferase, EC 2.1.2.2
   10-Formyltetrahydrofolate + N1-(5-Phospho-D-ribosyl)glycinamide <-> N2-Formyl-N1-(5-phospho-D-ribosyl)glycinamide + H+ + 5,6,7,8-Tetrahydrofolate  (cytosol)
   Genes: WP_009814688.1

7. Phosphoribosylformylglycinamidine synthase, EC 6.3.5.3
   ATP + N2-Formyl-N1-(5-phospho-D-ribosyl)glycinamide + L-Glutamine + H2O -> ADP + 2-(Formamido)-N1-(5-phospho-D-ribosyl)acetamidine + L-Glutamate + H+ + Phosphate  (cytosol)
   Genes: WP_009815443.1

8. Phosphoribosylaminoimidazole synthase, EC 6.3.3.1
   ATP + 2-(Formamido)-N1-(5-phospho-D-ribosyl)acetamidine -> ADP + 5-amino-1-(5-phospho-D-ribosyl)imidazole + 2 H+ + Phosphate  (cytosol)
   Genes: WP_009814687.1

9. Phosphoribosylaminoimidazole carboxylase, EC 6.3.4.18
   5-amino-1-(5-phospho-D-ribosyl)imidazole + ATP + Bicarbonate -> 5-phosphoribosyl-5-carboxyaminoimidazole + ADP + H+ + Phosphate  (cytosol)
   Genes: WP_040618026.1

10. Phosphoribosylaminoimidazole carboxylase (mutase rxn), EC 5.4.99.18
   5-amino-1-(5-phospho-D-ribosyl)imidazole-4-carboxylate <-> 5-phosphoribosyl-5-carboxyaminoimidazole  (cytosol)
   Genes: WP_009814217.1

11. Aspartate carbamoyltransferase, EC 2.1.3.2
   L-Aspartate + Carbamoyl phosphate -> N-Carbamoyl-L-aspartate + H+ + Phosphate  (cytosol)
   Genes: WP_009813956.1

12. Dihydroorotase, EC 3.5.2.3
   (S)-Dihydroorotate + H2O <-> N-Carbamoyl-L-aspartate + H+  (cytosol)
   Genes: WP_009813954.1 or WP_009814711.1 or WP_009815166.1

13. CTP synthase (glutamine), EC 6.3.4.2
   ATP + L-Glutamine + H2O + UTP -> ADP + CTP + L-Glutamate + 2 H+ + Phosphate  (cytosol)
   Genes: WP_009815367.1

14. Dihydoorotic acid dehydrogenase  irreversible, EC 1.3.99.11
   (S)-Dihydroorotate + O2 -> Hydrogen peroxide + Orotate  (cytosol)

15. Orotate phosphoribosyltransferase, EC 2.4.2.10
   Orotidine 5'-phosphate + Diphosphate <-> Orotate + 5-Phospho-alpha-D-ribose 1-diphosphate  (cytosol)
   Genes: WP_009815168.1

16. Glutamine phosphoribosyldiphosphate amidotransferase, EC 2.4.2.14
   L-Glutamine + H2O + 5-Phospho-alpha-D-ribose 1-diphosphate -> L-Glutamate + Diphosphate + 5-Phospho-beta-D-ribosylamine  (cytosol)
   Genes: WP_009814488.1 or WP_009815178.1

17. Phosphoribosylglycinamide synthase, EC 6.3.4.13
   ATP + Glycine + 5-Phospho-beta-D-ribosylamine <-> ADP + N1-(5-Phospho-D-ribosyl)glycinamide + H+ + Phosphate  (cytosol)
   Genes: WP_009813449.1 or WP_009814687.1

18. IMP dehydrogenase, EC 1.1.1.205
   H2O + IMP + NAD+ -> H+ + NADH + Xanthosine 5'-phosphate  (cytosol)
   Genes: WP_009814981.1

19. GMP synthase, EC 6.3.5.2
   ATP + Ammonium + Xanthosine 5'-phosphate -> AMP + GMP + 2 H+ + Diphosphate  (cytosol)
   Genes: WP_009812121.1 or WP_009815073.1 or WP_009815260.1

20. GMP synthase, EC 6.3.5.2
   ATP + L-Glutamine + H2O + Xanthosine 5'-phosphate -> AMP + L-Glutamate + GMP + 2 H+ + Diphosphate  (cytosol)
   Genes: WP_009812121.1 or WP_009815073.1 or WP_009815260.1

21. Orotidine-5'-phosphate decarboxylase, EC 4.1.1.23
   H+ + Orotidine 5'-phosphate -> CO2 + UMP  (cytosol)
   Genes: WP_009813457.1

22. Phosphoribosylaminoimidazolesuccinocarboxamide synthase, EC 6.3.2.6
   5-amino-1-(5-phospho-D-ribosyl)imidazole-4-carboxylate + L-Aspartate + ATP -> (S)-2-[5-Amino-1-(5-phospho-D-ribosyl)imidazole-4-carboxamido]succinate + ADP + H+ + Phosphate  (cytosol)
   Genes: WP_009814705.1

Subsystem: Purine and Pyrimidine Biosynthesis